Organism: Thalassococcus halodurans. Proteins placed by automatic annotation (unreviewed entries).

Sub-pathway: D-ribose 5-phosphate from D-ribulose 5-phosphate (non-oxidative stage)
Step 1 of 1: ribose-5-phosphate isomerase (EC 5.3.1.6). Genes: rpiA (SAMN04488045_2664, A0A1H5ZVD0)
  aldehydo-D-ribose 5-phosphate = D-ribulose 5-phosphate [RHEA:14657]

Sub-pathway: D-glyceraldehyde 3-phosphate and beta-D-fructose 6-phosphate from D-ribose 5-phosphate and D-xylulose 5-phosphate (non-oxidative stage)
Step 2 of 3: transaldolase (EC 2.2.1.2). Genes: tal (SAMN04488045_3723, A0A1H6BQY3)
  D-sedoheptulose 7-phosphate + D-glyceraldehyde 3-phosphate = D-erythrose 4-phosphate + beta-D-fructose 6-phosphate [RHEA:17053]

Sub-pathway: D-ribulose 5-phosphate from D-glucose 6-phosphate (oxidative stage)
Step 1 of 3: glucose-6-phosphate dehydrogenase (NADP(+)) (EC 1.1.1.49); glucose-6-phosphate dehydrogenase [NAD(P)(+)] (EC 1.1.1.363). Genes: zwf (SAMN04488045_0125, A0A1H5S713)
  D-glucose 6-phosphate + NADP(+) = 6-phospho-D-glucono-1,5-lactone + NADPH + H(+) [RHEA:15841]
Step 2 of 3: 6-phosphogluconolactonase (EC 3.1.1.31). Genes: pgl (SAMN04488045_0124, A0A1H5S7D7)
  6-phospho-D-glucono-1,5-lactone + H2O = 6-phospho-D-gluconate + H(+) [RHEA:12556]
Step 3 of 3: phosphogluconate dehydrogenase (NADP(+)-dependent, decarboxylating) (EC 1.1.1.44). Genes: SAMN04488045_2946 (A0A1H6AH11)
  6-phospho-D-gluconate + NADP(+) = D-ribulose 5-phosphate + CO2 + NADPH [RHEA:10116]

Pathway: pentose phosphate pathway (carbohydrate degradation) in Thalassococcus halodurans.
